293424.3 (emmamglass/bacterialvaginosis_interactions): Glycine, serine and threonine metabolism
Organism: uncultured Gardnerella sp.
11 reactions and 12 genes.
The model file names no subsystems; reactions are grouped by the subsystem or pathway that their identifiers have in BiGG, VMH, KEGG or MetaCyc, so a group may be only a fragment of its pathway.
The model names genes by KEGG entries, such as gva:HMPREF0424_1231. These are probably homologs, not this organism's own genes.

reaction | equation | compartment | EC | gene rule | PMID
rxn27933_c: Homoserine Dehydrogenase | NAD + L-Homoserine <=> NADH + H+ + L-Aspartate4-semialdehyde | cytosol | 1.1.1.3 | gva:HMPREF0424_1231 | -
rxn33374_c: Aspartate-Semialdehyde Dehydrogenase | NADPH + H+ + 4-Phospho-L-aspartate <=> NADP + Phosphate + L-Aspartate4-semialdehyde | cytosol | 1.2.1.11 | kci:CKCE_0405 or gva:HMPREF0424_0130 | -
rxn27932_c: Homoserine Dehydrogenase | NADP + L-Homoserine <=> NADPH + H+ + L-Aspartate4-semialdehyde | cytosol | 1.1.1.3 | gva:HMPREF0424_1231 | -
rxn30983_c: L-O-Phosphoserine phosphohydrolase | phosphoserine + H2O => L-Serine + Phosphate | cytosol | 3.1.3.3 | gva:HMPREF0424_0898 | -
rxn33994_c: Tryptophan Synthase | L-Serine + Indoleglycerol phosphate <=> H2O + L-Tryptophan + Glyceraldehyde3-phosphate | cytosol | 4.2.1.20 | gva:HMPREF0424_1349 | -
rxn32961_c: L-Serine Ammonia-Lyase | L-Serine => NH3 + Pyruvate | cytosol | 4.2.1.13, 4.3.1.17, 4.3.1.19 | gva:HMPREF0424_0569 | -
rxn38130_c: 5,10-Methylenetetrahydrofolate:glycine hydroxymethyltransferase | L-Serine + Tetrahydrofolate <=> H2O + Glycine + 5-10-Methylenetetrahydrofolate | cytosol | 2.1.2.1 | emt:CPZ25_004365 | -
rxn38153_c: ATP:L-homoserine O-phosphotransferase | ATP + L-Homoserine => O-Phospho-L-homoserine + ADP + H+ | cytosol | 2.7.1.39 | gva:HMPREF0424_1230 | -
rxn31088_c: O-Phospho-L-homoserine phospho-lyase (adding water) | H2O + O-Phospho-L-homoserine => L-Threonine + Phosphate | cytosol | 4.2.3.1, 4.2.99.2 | gva:HMPREF0424_1019 | -
rxn27724_c: Aspartate Kinase | ATP + L-Aspartate <=> ADP + 4-Phospho-L-aspartate | cytosol | 2.7.2.4 | blo:BL0493 or gvg:HMPREF0421_20042 | -
rxn01142_c: Creatine amidinohydrolase | Creatine + H2O => Urea + Sarcosine | cytosol | 3.5.3.3 | bph:Bphy_6284 | -